Coenzyme metabolism > NAD/NADP biosynthesis > NAD kinase
Magnolia biondii, MapMan bin assignment (PLAZA 5.0)

Identifier: 7.9.5
Parent bin: Coenzyme metabolism > NAD/NADP biosynthesis

Genes assigned to this bin (3):
- MBI03_g28484_MAGBIO
- MBI06_g08515_MAGBIO
- MBI17_g18830_MAGBIO
